Selenocysteinyl-tRNA(Sec) biosynthesis in Legionella adelaidensis

Class: Aminoacyl-tRNA biosynthesis. Proteins placed by automatic annotation (unreviewed entries).

Sub-pathway: L-seryl-tRNA(Sec) from L-serine and tRNA(Sec)
Step 1 of 1: serine--tRNA ligase (EC 6.1.1.11). Genes: serS (Lade_1170, A0A0W0R626)
  tRNA(Ser) + L-serine + ATP = L-seryl-tRNA(Ser) + AMP + diphosphate + H(+) [RHEA:12292]
  tRNA(Sec) + L-serine + ATP = L-seryl-tRNA(Sec) + AMP + diphosphate + H(+) [RHEA:42580]
